Glycosaminoglycan biosynthesis - keratan sulfate - Patella vulgata (common limpet)
KEGG pathway pvul00533
Organism: Patella vulgata (common limpet) (Eukaryotes > Animals > other Protostomes > Mollusks)
The steps and any description are KEGG's general ones. This genome's genes are matched to them by orthology.
Only part of this genome's gene assignments is listed here.
Class: Metabolism > Glycan biosynthesis and metabolism

Keratan sulfate (KS) is a glycosaminoglycan with the basic disaccharide unit of N-acetyllactosamine, Gal(b1-4)GlcNAc(b1-3), with sulfate esters at C-6 of GlcNAc and Gal residues. There are two types of KS distinguished by the protein linkage: type I for N-linked via the N-glycan core structure and type II for O-linked via the O-glycan core 2 structure.

## Genes
126822598: carbohydrate 6-sulfotransferase 4 [K04746; EC 2.8.2.-]
126811034: beta-1,4-galactosyltransferase 1-like [K07966; EC 2.4.1.22, 2.4.1.90, 2.4.1.38, 2.4.1.-]
126811036: beta-1,4-galactosyltransferase 1 isoform X1 [K07966; EC 2.4.1.22, 2.4.1.90, 2.4.1.38, 2.4.1.-]
126810746: beta-1,4-galactosyltransferase 2 [K07967; EC 2.4.1.22, 2.4.1.90, 2.4.1.38, 2.4.1.-]
126831589: beta-1,4-galactosyltransferase 3 [K07968; EC 2.4.1.90, 2.4.1.38, 2.4.1.-]
126822741: carbohydrate 6-sulfotransferase 6 [K09671; EC 2.8.2.-]
